A KEGG organism pathway
Organism: Mariniblastus fucicola (Prokaryotes > Bacteria > Planctomycetota > Mariniblastus)
Projected from a reference pathway through KEGG orthologs, so not all of it need apply to this organism.

[Reactions]
* epsilon-Caprolactone => 6-Hydroxyhexanoic acid. epsilon-Caprolactone + H2O <=> 6-Hydroxyhexanoic acid (R03751, EC 3.1.1.17). Catalysed by gluconolactonase: gnl (MFFC18_41260).
* 6-Hydroxyhexanoic acid => Adipate semialdehyde. 6-Hydroxyhexanoic acid + NADP+ <=> Adipate semialdehyde + NADPH + H+ (R05231, EC 1.1.1.2). Catalysed by alcohol dehydrogenase (NADP+): dkgA_1 (MFFC18_27540).
* 5-Carboxy-2-pentenoyl-CoA => (3S)-3-Hydroxyadipyl-CoA. 5-Carboxy-2-pentenoyl-CoA + H2O <=> (3S)-3-Hydroxyadipyl-CoA (R06942, EC 4.2.1.17). Catalysed by 3-hydroxyacyl-CoA dehydrogenase / enoyl-CoA hydratase / 3-hydroxybutyryl-CoA epimerase: fadB_1 (MFFC18_04800).
* (3S)-3-Hydroxyadipyl-CoA => 3-Oxoadipyl-CoA. (3S)-3-Hydroxyadipyl-CoA + NAD+ <=> 3-Oxoadipyl-CoA + NADH + H+ (R06941, EC 1.1.1.35). Catalysed by 3-hydroxyacyl-CoA dehydrogenase / enoyl-CoA hydratase / 3-hydroxybutyryl-CoA epimerase: fadB_1.

Name of this pathway: Caprolactam degradation - Mariniblastus fucicola
KEGG pathway mff00930
Class: Metabolism > Xenobiotics biodegradation and metabolism
